EMBL GEMs Pseudacidovorax intermedius NS331: Reactions with no subsystem
Organism: Pseudacidovorax intermedius NS331
17 reactions and 13 genes.

1. Alcohol dehydrogenase (propanol), EC 1.1.1.202
   NAD+ + 1-Propanol <-> H+ + NADH + Propanal  (cytosol)
   Genes: WP_058643674.1

2. Arsenate reductase (thioredoxin), EC 1.20.4.4
   Arsenate + Reduced thioredoxin -> Arsenite + H2O + Oxidized thioredoxin  (cytosol)
   Genes: WP_058641580.1

3. CYSS2, EC 2.5.1.47
   O-Acetyl-L-serine + Thiosulfate -> Acetate + S-Sulfo-L-cysteine  (cytosol)
   Genes: WP_058641783.1

4. 3 hydroxyacyl CoA dehydratase  3 hydroxydodecanoyl CoA
   (S)-3-Hydroxydodecanoyl-CoA <-> H2O + Trans Dodec 2 enoyl CoA  (cytosol)
   Genes: WP_058641105.1

5. NAD(P)H-flavin oxidoreductase, EC 1.5.1.39
   Reduced FMN + NADP+ -> FMN + H+ + NADPH  (cytosol)
   Genes: WP_058643492.1

6. Glutaredoxin reductase, EC 1.8.4.2
   Glutaredoxin (oxidized) + 2 Reduced glutathione -> Glutaredoxin (reduced) + Oxidized glutathione  (cytosol)
   Genes: WP_017761772.1 or WP_058642240.1

7. 3 hydroxyacyl CoA dehydrogenase  acetoacetyl CoA
   Acetoacetyl-CoA + H+ + NADH <-> NAD+ + S 3 Hydroxybutyryl CoA  (cytosol)
   Genes: WP_058641126.1 or WP_058643017.1

8. 3 hydroxyacyl CoA dehydratase  3 hydroxybutanoyl CoA
   S 3 Hydroxybutyryl CoA <-> Crotonoyl-CoA + H2O  (cytosol)
   Genes: WP_058641105.1

9. 3-ketoacyl-CoA thiolase, EC 2.3.1.9
   3-Oxohexanoyl-CoA + CoA -> Acetyl-CoA + Butanoyl-CoA  (cytosol)
   Genes: WP_058642669.1 or WP_058643210.1

10. Hydroxymethylglutaryl CoA synthase (ir), EC 2.3.3.10
   Acetoacetyl-CoA + Acetyl-CoA + H2O -> CoA + H+ + Hydroxymethylglutaryl CoA  (cytosol)
   Genes: WP_058641040.1

11. 3-ketoacyl-CoA thiolase, EC 2.3.1.9
   3-Oxooctanoyl-CoA + CoA -> Acetyl-CoA + Hexanoyl-CoA (n-C6:0CoA)  (cytosol)
   Genes: WP_058642669.1

12. 3-ketoacyl-CoA thiolase, EC 2.3.1.9
   3-Oxodecanoyl-CoA + CoA -> Acetyl-CoA + Octanoyl-CoA (n-C8:0CoA)  (cytosol)
   Genes: WP_058642669.1

13. 3-ketoacyl-CoA thiolase, EC 2.3.1.9
   3-Oxododecanoyl-CoA + CoA -> Acetyl-CoA + Decanoyl-CoA (n-C10:0CoA)  (cytosol)
   Genes: WP_058642669.1

14. 3-ketoacyl-CoA thiolase, EC 2.3.1.9
   3-Oxotetradecanoyl-CoA + CoA -> Acetyl-CoA + Dodecanoyl-CoA (n-C12:0CoA)  (cytosol)
   Genes: WP_058642669.1

15. 3-ketoacyl-CoA thiolase, EC 2.3.1.9
   3-Oxohexadecanoyl-CoA + CoA -> Acetyl-CoA + Tetradecanoyl-CoA (n-C14:0CoA)  (cytosol)
   Genes: WP_058642669.1

16. Phosphoglycerate mutase, EC 5.4.2.12
   3-Phospho-D-glycerate <-> D-Glycerate 2-phosphate  (cytosol)
   Genes: WP_058640334.1

17. Biomass reaction
   0.000215957 10-Formyltetrahydrofolate + 0.497466 L-Alanine + 0.000215957 S-Adenosyl-L-methionine + 0.286451 L-Arginine + 0.233442 L-Asparagine + 0.233442 L-Aspartate + 52.4155 ATP + 0.00504062 Calcium + 0.00504062 Chloride + 0.000557809 CoA + 9.68419e-05 Co2+ + 0.129292 CTP + 0.000686609 Cu2+ + 0.0886878 L-Cysteine + 0.0253397 DATP + 0.0261638 DCTP + 0.0261638 DGTP + 0.0253397 DTTP + 0.000215957 FAD + 0.00650293 Fe2+ + 0.00756142 Fe3+ + 0.254849 L-Glutamine + 0.254849 L-Glutamate + 0.59329 Glycine + 0.208303 GTP + 47.0666 H2O + 0.0917461 L-Histidine + 0.281354 L-Isoleucine + 0.189029 Potassium + 0.436303 L-Leucine + 0.332324 L-Lysine + 0.148832 L-Methionine + 0.00840103 Magnesium + 0.000215957 5,10-Methylenetetrahydrofolate + 0.000669178 Mn2+ + 9.68419e-05 Menaquinol 8 + 0.00177318 NAD+ + 0.000432883 NADP+ + 0.179414 L-Phenylalanine + 0.214074 L-Proline + 0.000215957 Pyridoxal 5'-phosphate + 0.000215957 Riboflavin + 0.208977 L-Serine + 0.004201 Sulfate + 0.000215957 5,6,7,8-Tetrahydrofolate + 0.000215957 Thiamine diphosphate + 0.245675 L-Threonine + 0.0550478 L-Tryptophan + 0.133541 L-Tyrosine + 0.0968419 Undecaprenyl-diphospho-N-acetylmuramoyl-(N-acetylglucosamine)-L-ala-D-glu-meso-2,6-diaminopimeloyl-D-ala-D-ala + 0.139553 UTP + 0.409798 L-Valine + 0.000330231 Zinc -> 52.2462 ADP + 52.2462 H+ + 52.242 Phosphate + 0.749462 Diphosphate  (cytosol)

Genes: WP_058643674.1, WP_058641580.1, WP_058641783.1, WP_058641105.1, WP_058643492.1, WP_017761772.1, WP_058642240.1, WP_058641126.1, WP_058643017.1, WP_058641040.1, WP_058642669.1, WP_058643210.1, WP_058640334.1